Organism: Vanilla planifolia
Source: MapMan bin assignment (PLAZA 5.0)

Genes assigned to this bin (11):
HPP92_010903, HPP92_017326, HPP92_004673, HPP92_012952, HPP92_013213, HPP92_028164, HPP92_003777, HPP92_013264, HPP92_013268, HPP92_024871, HPP92_011091

MapMan bin: Vesicle trafficking > endocytic trafficking > ESCRT-mediated sorting > ESCRT-regulatory factor (ISTL)
Identifier: 22.4.1.5
Parent bin: Vesicle trafficking > endocytic trafficking > ESCRT-mediated sorting
